Glutamate metabolism in Coprococcus comes ERR1022290
Subsystem of AGORA2 Coprococcus comes ERR1022290, a genome-scale metabolic model of Coprococcus comes ERR1022290, version 2.01. It holds 7 reactions and 11 genes.

1. glutamate racemase (GLUR), EC 5.1.1.3
   D-Glutamate <=> L-glutamate  (cytosol)
   Genes: ERR1022290.contigs.RAST.CDS.2296
   MetaNetX MNXR31606

2. Glutamine Synthetase (GLNS), EC 6.3.1.2
   ATP + L-glutamate + Ammonium => ADP + L-glutamine + H+ + phosphate  (cytosol)
   Genes: (ERR1022290.contigs.RAST.CDS.195 or ERR1022290.contigs.RAST.CDS.196) or ERR1022290.contigs.RAST.CDS.417
   Rhea 16172; KEGG R00253; MetaNetX MNXR100024

3. glutaminase (GLUN), EC 1.4.1.13, 1.4.7.1, 3.5.1.2, 3.5.1.38, 4.3.3.6, 6.3.4.2, 6.3.5.2, 6.3.5.4, 6.3.5.5
   L-glutamine + H2O => L-glutamate + Ammonium  (cytosol)
   Genes: ERR1022290.contigs.RAST.CDS.705 or ERR1022290.contigs.RAST.CDS.1318
   Rhea 15892; KEGG R00256; MetaNetX MNXR100030

4. glutamate dehydrogenase (NADP) (GLUDy), EC 1.4.1.4
   L-glutamate + H2O + NADP+ <=> 2-Oxoglutarate + H+ + NADPH + Ammonium  (cytosol)
   Genes: ERR1022290.contigs.RAST.CDS.389
   MetaNetX MNXR82980

5. L-Glutamate:NADP+ oxidoreductase (transaminating) (GLUOX), EC 1.4.1.13
   2 L-glutamate + NADP+ <=> 2-Oxoglutarate + L-glutamine + H+ + NADPH  (cytosol)
   Genes: (ERR1022290.contigs.RAST.CDS.921 or ERR1022290.contigs.RAST.CDS.2316) and ERR1022290.contigs.RAST.CDS.2315
   MetaNetX MNXR31609

6. 1-pyrroline-5-carboxylate dehydrogenase (P5CD), EC 1.5.1.12
   1-Pyrroline-5-carboxylate + 2 H2O + NAD+ => L-glutamate + H+ + NADH  (cytosol)
   Genes: ERR1022290.contigs.RAST.CDS.617
   MetaNetX MNXR69619

7. 1-pyrroline-5-carboxylate dehydrogenase (PUTA3), EC 1.5.1.12
   L-Glutamate 5-semialdehyde + H2O + NAD+ => L-glutamate + 2 H+ + NADH  (cytosol)
   Genes: ERR1022290.contigs.RAST.CDS.617
   MetaNetX MNXR32297